One subsystem of EMBL GEMs Salegentibacter echinorum DSM 24579, a genome-scale metabolic model of Salegentibacter echinorum DSM 24579: 13 reactions and 14 genes.
The model file names no subsystems; reactions are grouped by the subsystem or pathway that their identifiers have in BiGG, VMH, KEGG or MetaCyc, so a group may be only a fragment of its pathway.

- ATP [cytosol] + H2O [cytosol] + Calcium [extracellular space] → ADP [cytosol] + Calcium [cytosol] + H+ [cytosol] + Phosphate [cytosol]. Calcium transport via ABC system (EC 3.6.3.8), encoded by WP_083572117.1.
- Ubiquinone-8 [cytosol] + D-Glucose [periplasm] + H2O [periplasm] → Ubiquinol-8 [cytosol] + D-Gluconate [periplasm] + H+ [periplasm]. Glucose dehydrogenase (ubiquinone-8 as acceptor) (periplasm), encoded by WP_072878259.1.
- L-Lactate + Ubiquinone-8 → Pyruvate + Ubiquinol-8 in the cytosol. L-Lactate dehydrogenase (ubiquinone) (EC 1.1.2.3), encoded by WP_072878694.1.
- H2O + Pyruvate + Ubiquinone-8 → Acetate + CO2 + Ubiquinol-8 in the cytosol. Pyruvate oxidase, encoded by WP_072879492.1.
- L-Lactate + Menaquinone 8 → Menaquinol 8 + Pyruvate in the cytosol. L-Lactate dehydrogenase (menaquinone) (EC 1.1.2.3), encoded by WP_072878694.1.
- H+ + Menaquinone 8 + NADH → Menaquinol 8 + NAD+ in the cytosol. NADH dehydrogenase (menaquinone-8 & 0 protons), encoded by WP_072877563.1 or WP_072878221.1.
- H+ + NADH + Ubiquinone-8 → NAD+ + Ubiquinol-8 in the cytosol. NADH dehydrogenase (ubiquinone-8 ), encoded by WP_072877563.1.
- H+ + NADPH + Ubiquinone-8 → NADP+ + Ubiquinol-8 in the cytosol. NADPH Quinone Reductase (Ubiquinone-8), encoded by WP_072875673.1.
- H+ + Menaquinone 8 + NADPH → Menaquinol 8 + NADP+ in the cytosol. NADPH Quinone Reductase (Menaquinone-8), encoded by WP_072878221.1.
- H+ + NADPH + Ubiquinone → NADP+ + Ubiquinol in the cytosol. QRr, encoded by WP_072875673.1.
- H+ + NADPH + Oxidized thioredoxin → NADP+ + Reduced thioredoxin in the cytosol. Thioredoxin reductase (NADPH) (EC 1.8.1.9), encoded by WP_072876168.1 or WP_072876649.1 or WP_072877353.1 or WP_072878593.1 or WP_072878721.1 or WP_072880082.1 or (WP_072876649.1 and WP_072880082.1) or (WP_072876649.1 and WP_072881778.1).
- 2-Demethylmenaquinol 8 [cytosol] + Dimethyl sulfoxide [extracellular space] → 2-Demethylmenaquinone 8 [cytosol] + Dimethyl sulfide [extracellular space] + H2O [extracellular space]. Dimethyl sulfoxide reductase (Demethylmenaquinol 8), no gene assigned.
- 2-Demethylmenaquinone 8 + H+ + NADH → 2-Demethylmenaquinol 8 + NAD+ in the cytosol. NADH dehydrogenase (demethylmenaquinone-8 & 0 protons), encoded by WP_072877563.1.

Subsystem: Oxidative Phosphorylation